RNA processing > organelle machinery > RNA modification > C-to-U RNA editing > PPR-type RNA editing factor activities > RNA editing factor (CRR2)
Lactuca sativa, MapMan bin assignment (PLAZA 5.0)

Identifier: 16.11.3.3.4.62
Parent bin: RNA processing > organelle machinery > RNA modification > C-to-U RNA editing > PPR-type RNA editing factor activities

Genes assigned to this bin (1):
- Lsat_1_v5_gn_5_169761
